Organism: Exiguobacterium artemiae 255-15. Proteins placed by automatic annotation (unreviewed entries).

Member: purine-nucleoside phosphorylase (EC 2.4.2.1). Genes: Exig_1003 (B1YM96)
  a purine 2'-deoxy-D-ribonucleoside + phosphate = a purine nucleobase + 2-deoxy-alpha-D-ribose 1-phosphate [RHEA:36431]

Pathway: purine nucleoside salvage (purine metabolism) in Exiguobacterium artemiae 255-15.
